Protein modification > phosphorylation > protein serine/threonine phosphatase superfamily > PPP Fe-Zn-dependent phosphatase families > Shewanella-like phosphatase (SLP)
Avicennia marina, MapMan bin assignment (PLAZA 5.0)

Identifier: 18.4.25.1.8
Parent bin: Protein modification > phosphorylation > protein serine/threonine phosphatase superfamily > PPP Fe-Zn-dependent phosphatase families

Genes assigned to this bin (2):
- MSTRG.18642
- MSTRG.21237
